Vesicle trafficking > exocytic trafficking > Exocyst complex > component SEC6
Panicum hallii, MapMan bin assignment (PLAZA 5.0)

Identifier: 22.5.1.4
Parent bin: Vesicle trafficking > exocytic trafficking > Exocyst complex

Genes assigned to this bin (1):
- Pahal.1G396700
